One subsystem of EMBL GEMs Microtetraspora malaysiensis NBRC 100735, a genome-scale metabolic model of Microtetraspora malaysiensis NBRC 100735: 3 reactions and 10 genes.
The model file names no subsystems; reactions are grouped by the subsystem or pathway that their identifiers have in BiGG, VMH, KEGG or MetaCyc, so a group may be only a fragment of its pathway.

1. Acyl-CoA dehydrogenase (butanoyl-CoA), EC 1.3.99.2
   Crotonoyl-CoA + H+ + NADH -> Butanoyl-CoA + NAD+  (cytosol)
   Genes: WP_067130384.1 or WP_067133246.1 or WP_067138172.1 or WP_067139345.1 or WP_067142396.1

2. Acyl-CoA dehydrogenase (hexanoyl-CoA), EC 1.3.1.44
   H+ + Trans-Hex-2-enoyl-CoA + NADH -> Hexanoyl-CoA (n-C6:0CoA) + NAD+  (cytosol)
   Genes: WP_067130384.1 or WP_067138172.1 or WP_067139345.1

3. Fatty acid  CoA ligase  tetradecanoate
   ATP + CoA + Tetradecanoate (n-C14:0) -> AMP + Diphosphate + Tetradecanoyl-CoA (n-C14:0CoA)  (cytosol)
   Genes: WP_067130630.1 or WP_067133937.1 or WP_067135706.1 or WP_067139051.1 or WP_067139484.1

Genes: WP_067130384.1, WP_067133246.1, WP_067138172.1, WP_067139345.1, WP_067142396.1, WP_067130630.1, WP_067133937.1, WP_067135706.1, WP_067139051.1, WP_067139484.1

Subsystem: Fatty Acid Degradation